RNA biosynthesis > RNA polymerase II-dependent transcription > transcription initiation > TFIIh basal transcription factor complex > core module > component SSL2/XPB
Oryza sativa ssp. indica, MapMan bin assignment (PLAZA 5.0)

Identifier: 15.3.3.5.1.3
Parent bin: RNA biosynthesis > RNA polymerase II-dependent transcription > transcription initiation > TFIIh basal transcription factor complex > core module

Genes assigned to this bin (1):
- OsR498G0101801900.01
